Cell wall organisation > hemicellulose > xylan > biosynthesis
Populus trichocarpa, MapMan bin assignment (PLAZA 5.0)

Identifier: 21.2.2.1
Parent bin: Cell wall organisation > hemicellulose > xylan
Child terms with annotated genes: Cell wall organisation > hemicellulose > xylan > biosynthesis > galacturonosyltransferase (12); Cell wall organisation > hemicellulose > xylan > biosynthesis > glucuronosyltransferase activities (7); Cell wall organisation > hemicellulose > xylan > biosynthesis > xylosyltransferase activities (11)

Cell wall organisation > hemicellulose > xylan > biosynthesis > galacturonosyltransferase (12):
LOC18102386 LOC7473239 LOC7488339 LOC7473144 LOC7466919 LOC7478857 LOC18104995 LOC18099326 LOC7483772 LOC7469520 LOC7486894 LOC7491279

Cell wall organisation > hemicellulose > xylan > biosynthesis > glucuronosyltransferase activities (7):
- LOC18098789 (putative UDP-glucuronate:xylan alpha-glucuronosyltransferase 5)
- LOC18104898 (UDP-glucuronate:xylan alpha-glucuronosyltransferase 2)
- LOC7463315 (probable glucuronoxylan glucuronosyltransferase IRX7)
- LOC7466731 (UDP-glucuronate:xylan alpha-glucuronosyltransferase 1)
- LOC7466834 (UDP-glucuronate:xylan alpha-glucuronosyltransferase 1)
- LOC7481761 (putative UDP-glucuronate:xylan alpha-glucuronosyltransferase 5)
- LOC7492448 (putative UDP-glucuronate:xylan alpha-glucuronosyltransferase 3)

Cell wall organisation > hemicellulose > xylan > biosynthesis > xylosyltransferase activities (11):
LOC7467609, LOC7457626, LOC7495702, LOC7496525, LOC7462594, LOC7484347, LOC7484893, LOC7491436, LOC7476399, LOC7467207, LOC18100226
